A KEGG organism pathway
Organism: Streptomyces cadmiisoli (Prokaryotes > Bacteria > Actinomycetota > Streptomyces)
Genes are placed on KEGG's reference pathway by orthology. The organism may not use every step.

Reactions
* 2-Hydroxy-2,4-pentadienoate => 4-Hydroxy-2-oxopentanoate. 2-Hydroxy-2,4-pentadienoate + H2O <=> 4-Hydroxy-2-oxopentanoate (R02601, EC 4.2.1.80). Catalysed by 2-keto-4-pentenoate hydratase: DN051_00510, DN051_40300.
* 4-Hydroxy-2-oxopentanoate => Pyruvate + Acetaldehyde. Acetaldehyde + Pyruvate <=> 4-Hydroxy-2-oxopentanoate (R00750, EC 4.1.3.39). Catalysed by 4-hydroxy 2-oxovalerate aldolase: dmpG (DN051_00520), dmpG (DN051_40290).
* Acetaldehyde => Acetyl-CoA. Acetaldehyde + CoA + NAD+ <=> Acetyl-CoA + NADH + H+ (R00228, EC 1.2.1.10). Catalysed by acetaldehyde dehydrogenase: DN051_00515, DN051_40295.

The pathway described above: Dioxin degradation - Streptomyces cadmiisoli
KEGG pathway scad00621
Class: Metabolism > Xenobiotics biodegradation and metabolism
